MapMan bin: RNA processing > messenger ribonucleoparticle (mRNP) export > TREX-2 mRNP trafficking complex > scaffold component GANP/SAC3
Species: Salvia bowleyana
Database: MapMan bin assignment (PLAZA 5.0)
Identifier: 16.10.2.1
Parent bin: RNA processing > messenger ribonucleoparticle (mRNP) export > TREX-2 mRNP trafficking complex

Genes assigned to this bin (2):
- SalBow2G0767
- SalBow6G0521
